Pathway: Phosphotransferase system (PTS) - Paracoccus kondratievae
KEGG pathway pkd02060
Organism: Paracoccus kondratievae (Prokaryotes > Bacteria > Alphaproteobacteria > Paracoccus)
Projected from a reference pathway through KEGG orthologs, so not all of it need apply to this organism.
Class: Environmental Information Processing > Membrane transport

[Interactions and regulation (reference wiring, genes placed by orthology)]
* F8A10_18505 [ptsH] activates F8A10_18500 [manXa] by phosphorylation.
* F8A10_18500 [manXa] is linked to D-Mannose 6-phosphate (relation type not given).
* D-Mannose is linked to F8A10_18500 [manXa] (relation type not given).
* Nitrogen is linked to F8A10_09885 [ptsN] (relation type not given).

[Genes]
* F8A10_18505: HPr family phosphocarrier protein [K02784]
* F8A10_18500: PTS fructose transporter subunit IIA [K02793; EC 2.7.1.191]
* F8A10_09885: PTS lactose transporter subunit IIC [K02806; EC 2.7.1.-]
* ptsP (F8A10_04260): phosphoenolpyruvate--protein phosphotransferase [K08484; EC 2.7.3.9]
